# molybdenum cofactor deficiency pathway

Organism: Sus scrofa
Source: Rat Genome Database Pathway Ontology annotations
Evidence codes: ISO sequence orthology

A disorder resulting from alterations in the molybdenum biosynthetic pathway.

Genes annotated directly: ISO from SMPDB (37):
ADA, ADCY10, ADSL, ADSS2, AK1, AMPD1, APRT, ATAD1, ATIC, DGUOK, ENTPD5, ENTPD8, GART, GDA, GMPR, GMPS, GUCY1A2, GUCY1B1, GUK1, HPRT1, IMPDH1, ITPA, NME6, NT5C2, NUDT2,
NUDT5, PAICS, PDE10A, PDE4D, PFAS, PNP, PPAT, PRPS1L1, RRM1, RRM2, TXN, XDH

Identifier: PW:0001817
Synonyms: combined deficiency of sulfite oxidase, xanthine dehydrogenase and aldehyde oxidase pathway; MOCOD pathway
Parent terms: is a inborn error of metal metabolism pathway
